Organism: Brachypodium distachyon
Source: MapMan bin assignment (PLAZA 5.0)

Aminotransferase (4):
- LOC100829265 (branched-chain-amino-acid aminotransferase 5, chloroplastic)
- LOC100837096
- LOC100837615
- LOC100839637 (branched-chain-amino-acid aminotransferase 3, chloroplastic)

Alpha-keto dehydrogenase complex (5):
- LOC100830109 (dihydrolipoyl dehydrogenase, mitochondrial)
- LOC100823154 (dihydrolipoyl dehydrogenase 1, mitochondrial)
- LOC100837376 (lipoamide acyltransferase component of branched-chain alpha-keto acid dehydrogenase complex, mitochondrial)
- LOC100845243 (2-oxoisovalerate dehydrogenase subunit alpha 2, mitochondrial)
- LOC100822469 (2-oxoisovalerate dehydrogenase subunit beta 1, mitochondrial)

Isovaleryl-CoA-dehydrogenase (1):
- LOC100833691 (isovaleryl-CoA dehydrogenase, mitochondrial)

3-hydroxyisobutyryl-CoA hydrolase (2):
- LOC100839535 (3-hydroxyisobutyryl-CoA hydrolase-like protein 1, mitochondrial)
- LOC100845202 (3-hydroxyisobutyryl-CoA hydrolase 1)

Leucine (5):
LOC100822477 LOC100826561 LOC100828042 LOC100839293 LOC100843164

Valine (2):
- LOC100822363 (methylmalonate-semialdehyde dehydrogenase [acylating], mitochondrial)
- LOC100838762 (probable 3-hydroxyisobutyrate dehydrogenase, mitochondrial)

Isoleucine (1):
LOC100838762

Acyl-CoA dehydrogenase oxidation (3):
- LOC100822031 (electron transfer flavoprotein subunit beta, mitochondrial)
- LOC100829269 (electron transfer flavoprotein subunit alpha, mitochondrial)
- LOC100832467 (electron transfer flavoprotein-ubiquinone oxidoreductase, mitochondrial)

MapMan bin: Amino acid metabolism > degradation > branched-chain amino acid
Identifier: 4.2.7
Parent bin: Amino acid metabolism > degradation
Child terms with annotated genes: Amino acid metabolism > degradation > branched-chain amino acid > branched-chain aminotransferase (BCAT) (4); Amino acid metabolism > degradation > branched-chain amino acid > branched-chain alpha-keto acid dehydrogenase complex (5); Amino acid metabolism > degradation > branched-chain amino acid > isovaleryl-CoA-dehydrogenase (IVDH) (1); Amino acid metabolism > degradation > branched-chain amino acid > 3-hydroxyisobutyryl-CoA hydrolase (CHY) (2); Amino acid metabolism > degradation > branched-chain amino acid > leucine (5); Amino acid metabolism > degradation > branched-chain amino acid > valine (2); Amino acid metabolism > degradation > branched-chain amino acid > isoleucine (1); Amino acid metabolism > degradation > branched-chain amino acid > acyl-CoA dehydrogenase oxidation (3)
